Cellular respiration > oxidative phosphorylation > NADH dehydrogenase complex > non-core modules > beta subcomplex > component NDUFB2/AGGG
Marchantia polymorpha, MapMan bin assignment (MapMan store resource 538)

Identifier: 2.4.1.4.2.2
Parent bin: Cellular respiration > oxidative phosphorylation > NADH dehydrogenase complex > non-core modules > beta subcomplex

Genes assigned to this bin (2):
- mapoly0108s0047
- mapoly0103s0030
